Organism: Bathymodiolus thermophilus thioautotrophic gill symbiont. Proteins placed by automatic annotation (unreviewed entries).

Sub-pathway: S-adenosyl-L-methionine from L-methionine
Step 1 of 1: methionine adenosyltransferase (EC 2.5.1.6). Genes: metK (THERMOS_2279, A0A1J5UAZ3)
  L-methionine + ATP + H2O = S-adenosyl-L-methionine + phosphate + diphosphate [RHEA:21080]

Pathway: S-adenosyl-L-methionine biosynthesis (amino-acid biosynthesis) in Bathymodiolus thermophilus thioautotrophic gill symbiont.
